# Lysosome - Micropterus salmoides (largemouth bass)
KEGG pathway msam04142
Organism: Micropterus salmoides (largemouth bass) (Eukaryotes > Animals > Fishes > other Teleostei)
The steps and any description are KEGG's general ones. This genome's genes are matched to them by orthology.
Class: Cellular Processes > Transport and catabolism

Lysosomes are membrane-delimited organelles in animal cells serving as the cell's main digestive compartment to which all sorts of macromolecules are delivered for degradation. They contain more than 40 hydrolases in an acidic environment (pH of about 5). After synthesis in the ER, lysosomal enzymes are decorated with mannose-6-phosphate residues, which are recognized by mannose-6-phosphate receptors in the trans-Golgi network. They are packaged into clathrin-coated vesicles and are transported to late endosomes. Substances for digestion are acquired by the lysosomes via a series of processes including endocytosis, phagocytosis, and autophagy.

## Genes
- 119881860: LOW QUALITY PROTEIN: clathrin heavy chain 1-like [K04646]
- 119882112: lipopolysaccharide-induced tumor necrosis factor-alpha factor [K19363]
- 119882210: LOW QUALITY PROTEIN: cathepsin S-like [K01368; EC 3.4.22.27]
- 119882211: cathepsin K-like [K01371; EC 3.4.22.38]
- ctsc (119882707): dipeptidyl peptidase 1 [K01275; EC 3.4.14.1]
- ap1s3a (119882720): AP-1 complex subunit sigma-3a [K12395]
- 119882772: clathrin heavy chain 1-like isoform X1 [K04646]
- 119883157: mucolipin 1 [K04992]
- 119883763: sortilin [K12388]
- 119884083: ADP-ribosylation factor-binding protein GGA1-like isoform X1 [K12404]
- lipf (119884416): gastric triacylglycerol lipase [K01052; EC 3.1.1.13]
- cln5 (119884542): ceroid-lipofuscinosis neuronal protein 5 homolog [K12390]
- 119884562: ADP-ribosylation factor-binding protein GGA1-like isoform X1 [K12404]
- napsa (119885426): napsin-A [K01379; EC 3.4.23.5]
- sumf1 (119885619): formylglycine-generating enzyme isoform X1 [K13444; EC 1.8.3.7]
- ctsz (119885934): cathepsin Z [K08568; EC 3.4.18.1]
- hyal2b (119886008): hyaluronidase-2 [K01197; EC 3.2.1.35]
- 119886036: natural resistance-associated macrophage protein 2 [K21398]
- ctsa (119886135): lysosomal protective protein isoform X1 [K13289; EC 3.4.16.5]
- hyal2a (119886251): hyaluronidase-2 [K01197; EC 3.2.1.35]
- hyal1 (119886252): hyaluronidase-1 [K01197; EC 3.2.1.35]
- atp6v0ca (119886398): ATPase H+ transporting V0 subunit ca [K02155]
- 119886509: sortilin [K12388]
- 119887973: alpha-N-acetylgalactosaminidase-like [K01204; EC 3.2.1.49]
- 119888199: lipopolysaccharide-induced tumor necrosis factor-alpha factor [K19363]
- ids (119888202): iduronate 2-sulfatase isoform X1 [K01136; EC 3.1.6.13]
- 119888219: lipopolysaccharide-induced tumor necrosis factor-alpha factor [K19363]
- ctso (119888553): cathepsin O isoform X1 [K01374; EC 3.4.22.42]
- gga3b (119888623): ADP-ribosylation factor-binding protein GGA3 isoform X1 [K12404]
- gm2a (119888659): ganglioside GM2 activator [K12383]
- cltb (119888667): clathrin light chain B isoform X1 [K04645]
- gla (119888678): alpha-galactosidase A isoform X1 [K01189; EC 3.2.1.22]
- tcirg1b (119888788): LOW QUALITY PROTEIN: T cell immune regulator 1, ATPase H+ transporting V0 subunit a3b [K02154]
- aga (119888875): N(4)-(beta-N-acetylglucosaminyl)-L-asparaginase [K01444; EC 3.5.1.26]
- ctsf (119888922): cathepsin F [K01373; EC 3.4.22.41]
- lamp2 (119888928): lysosome-associated membrane glycoprotein 2 isoform X1 [K06528]
- gaa (119889149): LOW QUALITY PROTEIN: lysosomal alpha-glucosidase [K12316; EC 3.2.1.20]
- 119889750: AP-1 complex subunit sigma-2-like [K12394]
- ap1g1 (119889837): AP-1 complex subunit gamma-1 isoform X1 [K12391]
- ap3s2 (119889855): AP-3 complex subunit sigma-2 [K12399]
- dmxl2 (119889911): dmX-like protein 2 isoform X1 [K24155]
- galns (119889945): N-acetylgalactosamine-6-sulfatase isoform X1 [K01132; EC 3.1.6.4]
- 119890085: V-type H+-transporting ATPase subunit d [K02146]
- 119890104: lysosomal protective protein-like [K13289; EC 3.4.16.5]
- lamp1a (119890122): lysosome-associated membrane glycoprotein 1a [K06528]
- 119890271: cathepsin D [K01379; EC 3.4.23.5]
- ctsba (119890479): cathepsin B [K01363; EC 3.4.22.1]
- 119890554: pro-cathepsin H-like [K01366; EC 3.4.22.16]
- 119890600: cathepsin D-like [K01379; EC 3.4.23.5]
- si:ch211-122f10.4 (119890996): cathepsin A-like [K13289; EC 3.4.16.5]
- 119891186: LOW QUALITY PROTEIN: AP-3 complex subunit mu-2-like [K12398]
- scarb2a (119891192): lysosome membrane protein 2a isoform X1 [K12384]
- cltcl1 (119891297): clathrin heavy chain 1 isoform X1 [K04646]
- 119891345: AP-1 complex subunit beta-1 isoform X1 [K12392]
- sftpbb (119891395): surfactant protein Bb [K12382]
- abcb9 (119891423): ATP-binding cassette sub-family B member 9 [K05656]
- 119891575: AP-3 complex subunit mu-2-like [K12398]
- 119891682: dmX-like protein 1 isoform X1 [K24155]
- 119891714: lipopolysaccharide-induced tumor necrosis factor-alpha factor [K19363]
- idua (119891721): alpha-L-iduronidase isoform X1 [K01217; EC 3.2.1.76]
- entpd4 (119891821): ectonucleoside triphosphate diphosphohydrolase 4 isoform X1 [K12305; EC 3.6.1.6]
- ap3s1 (119891902): AP-3 complex subunit sigma-1 isoform X1 [K12399]
- 119892265: procathepsin L-like [K01365; EC 3.4.22.15]
- 119892266: procathepsin L-like [K01365; EC 3.4.22.15]
- 119892267: procathepsin L-like [K01365; EC 3.4.22.15]
- 119892268: procathepsin L-like [K01365; EC 3.4.22.15]
- atp6v0a1a (119892280): V-type proton ATPase 116 kDa subunit a isoform X1 [K02154]
- 119892300: V-type H+-transporting ATPase subunit a [K02154]
- 119892849: V-type H+-transporting ATPase subunit d [K02146]
- 119893097: hyaluronidase-5-like [K01197; EC 3.2.1.35]
- meak7 (119893120): MTOR-associated protein MEAK7 isoform X1 [K27947]
- hyal6 (119893176): hyaluronoglucosaminidase 6 [K01197; EC 3.2.1.35]
- hexa (119893187): beta-hexosaminidase subunit alpha isoform X1 [K12373; EC 3.2.1.52]
- arsa (119893770): LOW QUALITY PROTEIN: arylsulfatase A [K01134; EC 3.1.6.8]
- pla2g15 (119893848): group XV phospholipase A2 [K06129; EC 3.1.1.5]
- 119893869: AP-3 complex subunit beta-2 isoform X1 [K12397]
- ap4e1 (119893881): AP-4 complex subunit epsilon-1 [K12400]
- 119894110: hyaluronidase-5-like [K01197; EC 3.2.1.35]
- hyal4 (119894190): hyaluronidase-4 [K01197; EC 3.2.1.35]
- ctsh (119894208): pro-cathepsin H [K01366; EC 3.4.22.16]
- gusb (119894920): beta-glucuronidase [K01195; EC 3.2.1.31]
- nots (119895273): nothepsin [K01382; EC 3.4.23.34]
- smpd1 (119895405): sphingomyelin phosphodiesterase [K12350; EC 3.1.4.12]
- ap4m1 (119895621): AP-4 complex subunit mu-1 [K12402]
- 119896351: LOW QUALITY PROTEIN: lysosomal alpha-glucosidase-like [K12316; EC 3.2.1.20]
- cln3 (119896430): battenin isoform X1 [K12389]
- 119896737: lysosomal acid lipase/cholesteryl ester hydrolase-like isoform X1 [K01052; EC 3.1.1.13]
- nagpa (119896938): N-acetylglucosamine-1-phosphodiester alpha-N-acetylglucosaminidase isoform X1 [K01125; EC 3.1.4.45]
- ctsk (119897014): cathepsin K [K01371; EC 3.4.22.38]
- ctss2.1 (119897015): cathepsin S, ortholog2, tandem duplicate 1 isoform X1 [K01368; EC 3.4.22.27]
- dnase2 (119897102): deoxyribonuclease-2-alpha [K01158; EC 3.1.22.1]
- 119897155: lysosomal thioesterase PPT2-A-like [K01074; EC 3.1.2.22]
- m6pr (119897464): cation-dependent mannose-6-phosphate receptor [K10089]
- gba1 (119897566): lysosomal acid glucosylceramidase [K01201; EC 3.2.1.45]
- 119898066: lysosomal-associated transmembrane protein [K12387]
- 119898153: alpha-N-acetylgalactosaminidase-like [K01204; EC 3.2.1.49]
- man2b1 (119898586): LOW QUALITY PROTEIN: lysosomal alpha-mannosidase [K12311; EC 3.2.1.24]
- 119898675: lipopolysaccharide-induced tumor necrosis factor-alpha factor [K19363]
- 119898677: ADP-ribosylation factor-binding protein GGA3-like [K12404]
- asah1b (119898805): N-acylsphingosine amidohydrolase (acid ceramidase) 1b isoform X1 [K12348; EC 3.5.1.23]
- glb1 (119898957): beta-galactosidase [K12309; EC 3.2.1.23]
- hgsnat (119899121): heparan-alpha-glucosaminide N-acetyltransferase [K10532; EC 2.3.1.78]
- ap1m2 (119899189): AP-1 complex subunit mu-2 [K12393]
- gga3a (119899258): ADP-ribosylation factor-binding protein GGA3a isoform X1 [K12404]
- 119899290: mucolipin 1 [K04992]
- clta (119899372): clathrin light chain A isoform X1 [K04644]
- 119899535: N-sulphoglucosamine sulphohydrolase-like isoform X1 [K01565; EC 3.10.1.1]
- acp5a (119899637): tartrate-resistant acid phosphatase type 5a isoform X1 [K14379; EC 3.1.3.2]
- 119900100: V-type H+-transporting ATPase S1 subunit [K03662]
- lamp3 (119900338): lysosome-associated membrane glycoprotein 3 [K06562]
- ap1m3 (119900388): adaptor related protein complex 1 subunit mu 3 [K12393]
- mfsd8l1 (119900575): major facilitator superfamily domain-containing protein 8 [K12307]
- dnase2b (119900631): deoxyribonuclease-2-beta isoform X1 [K01158; EC 3.1.22.1]
- 119900635: deoxyribonuclease-2-beta-like isoform X1 [K01158; EC 3.1.22.1]
- 119900636: deoxyribonuclease-2-alpha-like isoform X1 [K01158; EC 3.1.22.1]
- ap3d1 (119900763): AP-3 complex subunit delta-1 isoform X1 [K12396]
- cts12 (119901049): procathepsin L [K01365; EC 3.4.22.15]
- 119901112: AP-1 complex subunit sigma-2 isoform X1 [K12394]
- 119901310: cystinosin [K12386]
- 119901311: cystinosin [K12386]
- 119901733: lysosomal acid phosphatase-like [K14410; EC 3.1.3.2]
- 119901749: lysosomal acid phosphatase-like [K14410; EC 3.1.3.2]
- 119901806: cathepsin Z [K08568; EC 3.4.18.1]
- ap1m1 (119901855): AP-1 complex subunit mu-1 [K12393]
- atp6v1h (119901915): V-type proton ATPase subunit H isoform X1 [K02144]
- atp6v0b (119901946): V-type proton ATPase 21 kDa proteolipid subunit [K03661]
- npc1 (119901962): NPC intracellular cholesterol transporter 1 [K12385]
- 119902172: AP-1 complex subunit sigma-2-like isoform X1 [K12394]
- mfsd8l2 (119902328): major facilitator superfamily domain-containing protein 8 [K12307]
- ap1g2 (119902505): AP-1 complex subunit gamma-like 2 [K12391]
- lamp1b (119904270): lysosome-associated membrane glycoprotein 1b [K06528]
- atp6ap1a (119905029): ATPase H+ transporting accessory protein 1a isoform X1 [K03662]
- 119905058: deoxyribonuclease-2-beta-like [K01158; EC 3.1.22.1]
- cd63 (119905252): CD63 antigen [K06497]
- atp6ap1b (119905365): V-type proton ATPase subunit S1b [K03662]
- sort1b (119905585): sortilin 1b [K12388]
- hyal3 (119905714): hyaluronidase-3 [K01197; EC 3.2.1.35]
- si:dkey-72l14.3 (119905727): glyco_hydro_56 domain-containing protein [K01197; EC 3.2.1.35]
- 119905769: AP-4 complex subunit beta-1-like [K12401]
- 119906010: natural resistance-associated macrophage protein 2 [K21398]
- 119906458: clathrin light chain A-like [K04644]
- ctss1 (119906692): cathepsin S, ortholog 1 isoform X1 [K01368; EC 3.4.22.27]
- ppt2b (119906853): lysosomal thioesterase PPT2 [K01074; EC 3.1.2.22]
- laptm4b (119907047): lysosomal-associated transmembrane protein 4B isoform X1 [K12387]
- si:ch1073-513e17.1 (119907152): sialin [K12301]
- neu1 (119907254): sialidase-1 [K01186; EC 3.2.1.18]
- 119907465: tissue alpha-L-fucosidase-like [K01206; EC 3.2.1.51]
- ppt1 (119907847): palmitoyl-protein thioesterase 1 [K01074; EC 3.1.2.22]
- cd164 (119908500): sialomucin core protein 24 isoform X1 [K06546]
- laptm4a (119908918): lysosomal-associated transmembrane protein 4A [K12387]
- 119909038: alpha-N-acetylgalactosaminidase-like [K01204; EC 3.2.1.49]
- igf2r (119909163): cation-independent mannose-6-phosphate receptor [K06564]
- ncoa7b (119909576): nuclear receptor coactivator 7 [K25442]
- ap4s1 (119909904): AP-4 complex subunit sigma-1 [K12403]
- galcb (119909989): galactocerebrosidase isoform X1 [K01202; EC 3.2.1.46]
- tpp1 (119910071): tripeptidyl-peptidase 1 [K01279; EC 3.4.14.9]
- lgmn (119910240): legumain [K01369; EC 3.4.22.34]
- manba (119910377): beta-mannosidase [K01192; EC 3.2.1.25]
- fuca2 (119910524): plasma alpha-L-fucosidase [K01206; EC 3.2.1.51]
- 119910566: Niemann-Pick C2 protein [K13443]
- ctsl.1 (119910934): cathepsin L.1 isoform X1 [K01365; EC 3.4.22.15]
- atp6v0cb (119911202): ATPase H+ transporting V0 subunit cb [K02155]
- 119911208: nuclear receptor coactivator 7-like isoform X1 [K25442]
- 119911252: lysosomal alpha-glucosidase-like [K12316; EC 3.2.1.20]
- 119911559: lipopolysaccharide-induced tumor necrosis factor-alpha factor [K19363]
- ap1s1 (119911800): AP-1 complex subunit sigma-1A [K12394]
- si:ch211-212k18.7 (119911862): cell wall protein DAN4 [K06501]
- 119913381: lipopolysaccharide-induced tumor necrosis factor-alpha factor [K19363]
- mfsd8 (119913448): major facilitator superfamily domain-containing protein 8 [K12307]
- 119914170: saposin [K12382]
- gnsb (119914271): glucosamine (N-acetyl)-6-sulfatase (Sanfilippo disease IIID), b [K01137; EC 3.1.6.14]
- ap3b1a (119914294): AP-3 complex subunit beta-1 isoform X1 [K12397]
- scarb2c (119914325): lysosome membrane protein 2c [K12384]
- 119914376: WD repeat-containing protein 7 isoform X1 [K24738]
- hexb (119914435): beta-hexosaminidase subunit beta isoform X1 [K12373; EC 3.2.1.52]
- 119914446: saposin [K12382]
- arsb (119914678): arylsulfatase B [K01135; EC 3.1.6.12]
- 119914862: plancitoxin-1-like [K01158; EC 3.1.22.1]
- 119915018: lysosome membrane protein 2 [K12384]
- atp6v0a2a (119915019): V-type proton ATPase 116 kDa subunit a2 isoform X1 [K02154]
- 119915318: lipopolysaccharide-induced tumor necrosis factor-alpha factor [K19363]
- 119915528: CD63 antigen [K06497]
- gnptg (119915544): N-acetylglucosamine-1-phosphotransferase subunit gamma isoform X1 [K10087]
- 119915949: putative lysosomal acid lipase/cholesteryl ester hydrolase [K01052; EC 3.1.1.13]
- atp6v0a1b (119916264): V-type proton ATPase 116 kDa subunit a isoform X1 [K02154]
- naglu (119916363): alpha-N-acetylglucosaminidase [K01205; EC 3.2.1.50]
- arsg (119916422): arylsulfatase G isoform X1 [K12381; EC 3.1.6.-]
- 119917091: saposin [K12382]
- slc17a5 (119917543): sialin [K12301]
- si:dkey-192p21.6 (119917614): heparan-alpha-glucosaminide N-acetyltransferase [K10532; EC 2.3.1.78]
- 119917699: saposin [K12382]
- ap3m1 (119917715): AP-3 complex subunit mu-1 [K12398]
- 119917805: LOW QUALITY PROTEIN: N-sulphoglucosamine sulphohydrolase-like [K01565; EC 3.10.1.1]
- 119917927: hyaluronidase PH-20-like [K01197; EC 3.2.1.35]
- gnptab (119917979): LOW QUALITY PROTEIN: N-acetylglucosamine-1-phosphotransferase subunits alpha/beta [K08239; EC 2.7.8.17]
- gnsa (119918060): N-acetylglucosamine-6-sulfatase [K01137; EC 3.1.6.14]
- 119918168: deoxyribonuclease-2-alpha-like [K01158; EC 3.1.22.1]
- si:dkey-159a18.1 (119918549): sortilin isoform X1 [K12388]
- 119919308: lipopolysaccharide-induced tumor necrosis factor-alpha factor [K19363]
- 119919382: AP-4 complex subunit beta-1-like [K12401]

## Compounds on the reference map, across all species
ATP; ADP; D-Mannose; D-Mannose 6-phosphate

## Related pathways
- Other glycan degradation; Glycosaminoglycan degradation; SNARE interactions in vesicular transport; Autophagy - animal; Endocytosis
